EMBL GEMs Lentibacillus jeotgali Grbi: 4 hydroxyphenylacetate catabolism
Organism: Lentibacillus jeotgali Grbi
3 reactions and 2 genes.
The model file names no subsystems; reactions are grouped by the subsystem or pathway that their identifiers have in BiGG, VMH, KEGG or MetaCyc, so a group may be only a fragment of its pathway.

1. 4 hydroxyphenylacetate 3 monooxygenase FADH2, EC 1.14.14.9
   Flavin adenine dinucleotide reduced + O2 + 4-Hydroxyphenylacetate -> Flavin adenine dinucleotide oxidized + H2O + 3-4-Dihydroxyphenylacetate  (cytosol)

2. 3 4 dihydroxyphenylacetate 2 3 dioxygenase, EC 1.13.11.15
   O2 + 3-4-Dihydroxyphenylacetate -> H+ + 2-Hydroxy-5-carboxymethylmuconate-Semialdehyde  (cytosol)

3. 5 carboxy 2 oxohept 3 enedioate decarboxylation
   H+ + 5-Carboxy-2-oxohept-3-enedioate -> CO2 + 2-Hydroxyhepta-2-4-dienedioate  (cytosol)
   Genes: WP_010532211.1 or WP_083838407.1